Organism: Paraburkholderia aromaticivorans. Proteins placed by automatic annotation (unreviewed entries).

Member: hydroxybutyrate-dimer hydrolase (EC 3.1.1.22). Genes: CJU94_32465 (A0A248VV48)
  (3R)-hydroxybutanoate dimer + H2O = 2 (R)-3-hydroxybutanoate + H(+) [RHEA:10172]

Pathway: butanoate metabolism (lipid metabolism) in Paraburkholderia aromaticivorans.
